# Glutathione metabolism - Occallatibacter bavaricus
KEGG pathway obv00480
Organism: Occallatibacter bavaricus (Prokaryotes > Bacteria > Acidobacteriota > Occallatibacter)
Genes are placed on KEGG's reference pathway by orthology. The organism may not use every step.
Only part of this genome's gene assignments is listed here.
Class: Metabolism > Metabolism of other amino acids

Reactions
* NADP+ => NADPH. 6-Phospho-D-gluconate + NADP+ <=> D-Ribulose 5-phosphate + CO2 + NADPH + H+ (R01528, EC 1.1.1.44). Catalysed by 6-phosphogluconate dehydrogenase: gnd (P8935_05550).
